MapMan bin: RNA biosynthesis > RNA polymerase II-dependent transcription > RNA polymerase-II phosphorylation/dephosphorylation > CTDK-I protein kinase complex
Species: Spirodela polyrhiza
Database: MapMan bin assignment (MapMan store resource 545)
Identifier: 15.3.2.1
Parent bin: RNA biosynthesis > RNA polymerase II-dependent transcription > RNA polymerase-II phosphorylation/dephosphorylation
Child terms with annotated genes: RNA biosynthesis > RNA polymerase II-dependent transcription > RNA polymerase-II phosphorylation/dephosphorylation > CTDK-I protein kinase complex > catalytic component CDKC-1/CTK1 (1); RNA biosynthesis > RNA polymerase II-dependent transcription > RNA polymerase-II phosphorylation/dephosphorylation > CTDK-I protein kinase complex > regulatory component CYCT (2)

RNA biosynthesis > RNA polymerase II-dependent transcription > RNA polymerase-II phosphorylation/dephosphorylation > CTDK-I protein kinase complex > catalytic component CDKC-1/CTK1 (1):
- spipo20g0024900

RNA biosynthesis > RNA polymerase II-dependent transcription > RNA polymerase-II phosphorylation/dephosphorylation > CTDK-I protein kinase complex > regulatory component CYCT (2):
- spipo11g0000200
- spipo30g0016400
